Organism: Cadophora malorum. Proteins placed by automatic annotation (unreviewed entries).

Other members. Genes: IFR04_006956 (A0A8H7THQ4)

Pathway: IMP biosynthesis via salvage pathway (purine metabolism) in Cadophora malorum.
